# Ascorbate and aldarate metabolism - Pseudomonas iranensis
KEGG pathway pie00053
Organism: Pseudomonas iranensis (Prokaryotes > Bacteria > other Gammaproteobacteria > Pseudomonas)
Derived from the reference map by orthology, which does not show that the pathway is active here.
Only part of this genome's gene assignments is listed here.
Class: Metabolism > Carbohydrate metabolism

UDP-GlcA/GalA biosynthesis, UDP-Glc => UDP-GlcA => UDP-GalA (module M00999, complete in this genome)
1. UDP-glucose => UDP-glucuronate. UDP-glucose + H2O + 2 NAD+ <=> UDP-glucuronate + 2 NADH + 2 H+ (R00286, EC 1.1.1.22). Catalysed by UDPglucose 6-dehydrogenase: HU724_011095, HU724_013340, HU724_014890.
2. UDP-glucuronate <=> UDP-D-galacturonate (R01385, EC 5.1.3.6). Catalysed by UDP-glucuronate 4-epimerase: HU724_011090, HU724_013370.

Further reactions
D-Glucarate <=> 5-Dehydro-4-deoxy-D-glucarate. D-Glucarate <=> 5-Dehydro-4-deoxy-D-glucarate + H2O (R02752, EC 4.2.1.40). Catalysed by glucarate dehydratase: HU724_016820, gudD (HU724_018605).
5-Dehydro-4-deoxy-D-glucarate <=> 2,5-Dioxopentanoate. 5-Dehydro-4-deoxy-D-glucarate <=> 2,5-Dioxopentanoate + H2O + CO2 (R02279, EC 4.2.1.41). Catalysed by 5-dehydro-4-deoxyglucarate dehydratase: kdgD (HU724_005040).
2,5-Dioxopentanoate <=> 2-Oxoglutarate. 2,5-Dioxopentanoate + NADP+ + H2O <=> 2-Oxoglutarate + NADPH + H+ (R00264, EC 1.2.1.26). Catalysed by 2,5-dioxopentanoate dehydrogenase: HU724_011665, HU724_016470.
D-Glucarate <=> 2-Dehydro-3-deoxy-D-glucarate. D-Glucarate <=> 2-Dehydro-3-deoxy-D-glucarate + H2O (R08056, EC 4.2.1.40). Catalysed by glucarate dehydratase: HU724_016820, gudD.
D-Galacturonate => D-Galactaro-1,5-lactone. D-Galacturonate + NAD+ <=> D-Galactaro-1,5-lactone + NADH + H+ (R10841, EC 1.1.1.203). Catalysed by uronate dehydrogenase: HU724_017505.
L-Arabinonate <=> 2-Dehydro-3-deoxy-L-arabinonate. L-Arabinonate <=> 2-Dehydro-3-deoxy-L-arabinonate + H2O (R02522, EC 4.2.1.25). Catalysed by L-arabonate dehydrase: HU724_016485.
D-Galactarate <=> 5-Dehydro-4-deoxy-D-glucarate. D-Galactarate <=> 5-Dehydro-4-deoxy-D-glucarate + H2O (R05608, EC 4.2.1.42). Catalysed by galactarate dehydratase: garD (HU724_005055).

Modules complete in this genome
UDP-GlcA/GalA biosynthesis, UDP-Glc => UDP-GlcA => UDP-GalA (M00999)
